Protein sumoylation in Aspergillus fijiensis CBS 313.89

Class: Protein modification. Proteins placed by automatic annotation (unreviewed entries).

Other members. Genes: BO72DRAFT_453774 (A0A8G1RH10), BO72DRAFT_471920 (A0A8G1RJX3), BO72DRAFT_510402 (A0A8G1RQI2)
